A KEGG organism pathway
Organism: Dehalogenimonas etheniformans (Prokaryotes > Bacteria > Chloroflexota > Dehalogenimonas)
The steps and any description are KEGG's general ones. This genome's genes are matched to them by orthology.
Only part of this genome's gene assignments is listed here.

Reaction sequence 1 (genes listed for only part of it)
(1) GTP => 2,5-Diamino-6-(5-phospho-D-ribosylamino)pyrimidin-4(3H)-one. GTP + 4 H2O <=> Formate + 2,5-Diamino-6-(5-phospho-D-ribosylamino)pyrimidin-4(3H)-one + 2 Orthophosphate (R00425, EC 3.5.4.25). Catalysed by 3,4-dihydroxy 2-butanone 4-phosphate synthase / GTP cyclohydrolase II: HX448_07685.
(2) 2,5-Diamino-6-(5-phospho-D-ribosylamino)pyrimidin-4(3H)-one => 5-Amino-6-(5'-phosphoribosylamino)uracil. 2,5-Diamino-6-(5-phospho-D-ribosylamino)pyrimidin-4(3H)-one + H2O <=> 5-Amino-6-(5'-phosphoribosylamino)uracil + Ammonia (R03459, EC 3.5.4.26). Catalysed by diaminohydroxyphosphoribosylaminopyrimidine deaminase / 5-amino-6-(5-phosphoribosylamino)uracil reductase: ribD (HX448_07695).
(3) 5-Amino-6-(5'-phosphoribosylamino)uracil => 5-Amino-6-(5'-phospho-D-ribitylamino)uracil. 5-Amino-6-(5'-phospho-D-ribitylamino)uracil + NADP+ <=> 5-Amino-6-(5'-phosphoribosylamino)uracil + NADPH + H+ (R03458, EC 1.1.1.193). Catalysed by diaminohydroxyphosphoribosylaminopyrimidine deaminase / 5-amino-6-(5-phosphoribosylamino)uracil reductase: ribD.
(4) 5-Amino-6-(5'-phospho-D-ribitylamino)uracil => 5-Amino-6-(1-D-ribitylamino)uracil. Reaction R07280.
(5) New starting compound: D-Ribulose 5-phosphate => L-3,4-Dihydroxybutan-2-one 4-phosphate. D-Ribulose 5-phosphate <=> L-3,4-Dihydroxybutan-2-one 4-phosphate + Formate (R07281, EC 4.1.99.12). Catalysed by 3,4-dihydroxy 2-butanone 4-phosphate synthase / GTP cyclohydrolase II: HX448_07685.
(6) 5-Amino-6-(1-D-ribitylamino)uracil + L-3,4-Dihydroxybutan-2-one 4-phosphate => 6,7-Dimethyl-8-(D-ribityl)lumazine. 5-Amino-6-(1-D-ribitylamino)uracil + L-3,4-Dihydroxybutan-2-one 4-phosphate <=> 6,7-Dimethyl-8-(D-ribityl)lumazine + 2 H2O + Orthophosphate (R04457, EC 2.5.1.78). Catalysed by 6,7-dimethyl-8-ribityllumazine synthase: HX448_07680.
(7) 6,7-Dimethyl-8-(D-ribityl)lumazine => Riboflavin. 2 6,7-Dimethyl-8-(D-ribityl)lumazine <=> Riboflavin + 5-Amino-6-(1-D-ribitylamino)uracil (R00066, EC 2.5.1.9). Catalysed by riboflavin synthase: HX448_07690.
(8) Riboflavin => FMN. ATP + Riboflavin <=> ADP + FMN (R00549, EC 2.7.1.26). Catalysed by riboflavin kinase / FMN adenylyltransferase: HX448_06400.
(9) FMN => FAD. ATP + FMN <=> Diphosphate + FAD (R00161, EC 2.7.7.2). Catalysed by riboflavin kinase / FMN adenylyltransferase: HX448_06400.

Further reactions
  2,5-Diamino-6-(5-phospho-D-ribosylamino)pyrimidin-4(3H)-one => 2,5-Diamino-6-(5-phospho-D-ribitylamino)pyrimidin-4(3H)-one. 2,5-Diamino-6-(5-phospho-D-ribosylamino)pyrimidin-4(3H)-one + NADH + H+ <=> 2,5-Diamino-6-(5-phospho-D-ribitylamino)pyrimidin-4(3H)-one + NAD+ (R09375, EC 1.1.1.302). Catalysed by 2,5-diamino-6-(ribosylamino)-4(3H)-pyrimidinone 5'-phosphate reductase: HX448_09060.
  2,5-Diamino-6-(5-phospho-D-ribosylamino)pyrimidin-4(3H)-one => 2,5-Diamino-6-(5-phospho-D-ribitylamino)pyrimidin-4(3H)-one. 2,5-Diamino-6-(5-phospho-D-ribosylamino)pyrimidin-4(3H)-one + NADPH + H+ <=> 2,5-Diamino-6-(5-phospho-D-ribitylamino)pyrimidin-4(3H)-one + NADP+ (R09376, EC 1.1.1.302). Catalysed by 2,5-diamino-6-(ribosylamino)-4(3H)-pyrimidinone 5'-phosphate reductase: HX448_09060.
  Dimethylallyl diphosphate => Dimethylallyl phosphate. Dimethylallyl diphosphate + H2O <=> Dimethylallyl phosphate + Orthophosphate (R12896, EC 3.6.1.-). Catalysed by ADP-ribose diphosphatase: HX448_07715.

Name of this pathway: Riboflavin metabolism - Dehalogenimonas etheniformans
KEGG pathway deth00740
Class: Metabolism > Metabolism of cofactors and vitamins
